Spliceosome - Rhodamnia argentea (silver malletwood)
KEGG pathway rarg03040
Organism: Rhodamnia argentea (silver malletwood) (Eukaryotes > Plants > Eudicots > Myrtle family)
Derived from the reference map by orthology, which does not show that the pathway is active here.
Class: Genetic Information Processing > Transcription

After transcription, eukaryotic mRNA precursors contain protein-coding exons and noncoding introns. In the following splicing, introns are excised and exons are joined by a macromolecular complex, the spliceosome. The standard spliceosome is made up of five small nuclear ribonucleoproteins (snRNPs), U1, U2, U4, U5, and U6 snRNPs, and several spliceosome-associated proteins (SAPs). Spliceosomes are not a simple stable complex, but a dynamic family of particles that assemble on the mRNA precursor and help fold it into a conformation that allows transesterification to proceed. Various spliceosome forms (e.g. A-, B- and C-complexes) have been identified.

## Genes
- 115732157: U1 spliceosomal RNA [K14276]
- 115733205: U1 spliceosomal RNA [K14276]
- 115733207: U1 spliceosomal RNA [K14276]
- 115734565: U1 spliceosomal RNA [K14276]
- 115734566: U1 spliceosomal RNA [K14276]
- 115734567: U1 spliceosomal RNA [K14276]
- 115734569: U1 spliceosomal RNA [K14276]
- 115734570: U1 spliceosomal RNA [K14276]
- 115734571: U1 spliceosomal RNA [K14276]
- 115734572: U1 spliceosomal RNA [K14276]
- 115734573: U1 spliceosomal RNA [K14276]
- 115734575: U1 spliceosomal RNA [K14276]
- 115734576: U1 spliceosomal RNA [K14276]
- 115734577: U1 spliceosomal RNA [K14276]
- 115734578: U1 spliceosomal RNA [K14276]
- 115734579: U1 spliceosomal RNA [K14276]
- 115734580: U1 spliceosomal RNA [K14276]
- 115737856: U1 spliceosomal RNA [K14276]
- 115740918: U1 spliceosomal RNA [K14276]
- 115744020: U1 spliceosomal RNA [K14276]
- 115751813: U1 spliceosomal RNA [K14276]
- 115756401: U1 spliceosomal RNA [K14276]
- 125313630: U1 spliceosomal RNA [K14276]
- 115726286: U2 spliceosomal RNA [K14277]
- 115732635: U2 spliceosomal RNA [K14277]
- 115736818: U2 spliceosomal RNA [K14277]
- 115736829: U2 spliceosomal RNA [K14277]
- 115736830: U2 spliceosomal RNA [K14277]
- 115736831: U2 spliceosomal RNA [K14277]
- 115736832: U2 spliceosomal RNA [K14277]
- 115737261: U2 spliceosomal RNA [K14277]
- 115747838: U2 spliceosomal RNA [K14277]
- 115747839: U2 spliceosomal RNA [K14277]
- 115747840: U2 spliceosomal RNA [K14277]
- 115753257: U2 spliceosomal RNA [K14277]
- 115728497: U4 spliceosomal RNA [K14278]
- 115739028: U4 spliceosomal RNA [K14278]
- 115739029: U4 spliceosomal RNA [K14278]
- 115740216: U4 spliceosomal RNA [K14278]
- 115744814: U4 spliceosomal RNA [K14278]
- 115752638: U4 spliceosomal RNA [K14278]
- 115754389: U4 spliceosomal RNA [K14278]
- 115756043: U4 spliceosomal RNA [K14278]
- 115730289: U5 spliceosomal RNA [K14279]
- 115736820: U5 spliceosomal RNA [K14279]
- 115736821: U5 spliceosomal RNA [K14279]
- 115736822: U5 spliceosomal RNA [K14279]
- 115736823: U5 spliceosomal RNA [K14279]
- 115736824: U5 spliceosomal RNA [K14279]
- 115736825: U5 spliceosomal RNA [K14279]
- 115736826: U5 spliceosomal RNA [K14279]
- 115736827: U5 spliceosomal RNA [K14279]
- 115739030: U5 spliceosomal RNA [K14279]
- 115746937: U5 spliceosomal RNA [K14279]
- 115746938: U5 spliceosomal RNA [K14279]
- 115746939: U5 spliceosomal RNA [K14279]
- 115748686: U5 spliceosomal RNA [K14279]
- 115749451: U5 spliceosomal RNA [K14279]
- 115734121: U6 spliceosomal RNA [K14280]
- 115738790: U6 spliceosomal RNA [K14280]
- 115739325: U6 spliceosomal RNA [K14280]
- 115739327: U6 spliceosomal RNA [K14280]
- 115741146: U6 spliceosomal RNA [K14280]
- 115741378: U6 spliceosomal RNA [K14280]
- 115746210: U6 spliceosomal RNA [K14280]
- 115746277: U6 spliceosomal RNA [K14280]
- 115746285: U6 spliceosomal RNA [K14280]
- 115746297: U6 spliceosomal RNA [K14280]
- 115747938: U6 spliceosomal RNA [K14280]
- 115747939: U6 spliceosomal RNA [K14280]
- 115749452: U6 spliceosomal RNA [K14280]
- 115749796: U6 spliceosomal RNA [K14280]
- 115754600: U6 spliceosomal RNA [K14280]
- 115754602: U6 spliceosomal RNA [K14280]
- 115754603: U6 spliceosomal RNA [K14280]
- 115743927: DEAD-box ATP-dependent RNA helicase 42 [K12811; EC 5.6.2.7]
- 115743493: DEAD-box ATP-dependent RNA helicase 15 [K12812; EC 5.6.2.7]
- 115753694: DEAD-box ATP-dependent RNA helicase 15-like [K12812; EC 5.6.2.7]
- 115734920: pre-mRNA-splicing factor ATP-dependent RNA helicase DEAH1 [K12813; EC 5.6.2.6]
- 115739020: pre-mRNA-splicing factor ATP-dependent RNA helicase DEAH7 isoform X1 [K12815; EC 5.6.2.6]
- 115725993: pre-mRNA-processing factor 17 isoform X1 [K12816]
- 115752041: pre-mRNA-splicing factor 18 [K12817]
- 115738837: probable pre-mRNA-splicing factor ATP-dependent RNA helicase DEAH4 isoform X2 [K12818; EC 5.6.2.6]
- 115738937: ATP-dependent RNA helicase DEAH12, chloroplastic [K12818; EC 5.6.2.6]
- 115752762: probable pre-mRNA-splicing factor ATP-dependent RNA helicase DEAH5 [K12818; EC 5.6.2.6]
- 115752876: pre-mRNA-splicing factor ATP-dependent RNA helicase DEAH10 isoform X1 [K12818; EC 5.6.2.6]
- 115728822: pre-mRNA-splicing factor SLU7-A-like [K12819]
- 115754577: probable pre-mRNA-splicing factor ATP-dependent RNA helicase DEAH2 isoform X1 [K12820; EC 5.6.2.6]
- 115739153: small nuclear ribonucleoprotein-associated protein B' [K11086]
- 115752036: small nuclear ribonucleoprotein SmD1a-like [K11087]
- 115756965: small nuclear ribonucleoprotein SmD1a [K11087]
- 115750211: small nuclear ribonucleoprotein Sm D2-like isoform X1 [K11096]
- 115750955: small nuclear ribonucleoprotein SmD3b-like [K11088]
- 115755870: small nuclear ribonucleoprotein E-like [K11097]
- 115744520: probable small nuclear ribonucleoprotein F [K11098]
- 115725832: probable small nuclear ribonucleoprotein G isoform X1 [K11099]
- 115740548: probable small nuclear ribonucleoprotein G [K11099]
- 115740088: U1 small nuclear ribonucleoprotein 70 kDa [K11093]
- 115742460: U1 small nuclear ribonucleoprotein A [K11091]
- 115739248: U1 small nuclear ribonucleoprotein C-like [K11095]
- 115739515: pre-mRNA-processing protein 40A isoform X1 [K12821]
- 115755180: pre-mRNA-processing protein 40A-like isoform X1 [K12821]
- 115725938: RNA-binding protein 25 isoform X1 [K12822]
- 115728849: DEAD-box ATP-dependent RNA helicase 46 isoform X2 [K12823; EC 5.6.2.7]
- 115738048: DEAD-box ATP-dependent RNA helicase 20 [K12823; EC 5.6.2.7]
- 115741419: DEAD-box ATP-dependent RNA helicase 20 [K12823; EC 5.6.2.7]
- 115751128: DEAD-box ATP-dependent RNA helicase 46 isoform X1 [K12823; EC 5.6.2.7]
- 125312795: LOW QUALITY PROTEIN: DEAD-box ATP-dependent RNA helicase 46-like [K12823; EC 5.6.2.7]
- 115755065: pre-mRNA-processing protein 40C isoform X1 [K12824]
- 115745977: transcription initiation factor TFIID subunit 15b isoform X2 [K13098]
- 115736596: U2 small nuclear ribonucleoprotein A' [K11092]
- 115745953: U2 small nuclear ribonucleoprotein B''-like [K11094]
- 115738298: probable splicing factor 3A subunit 1 [K12825]
- 115748678: splicing factor 3A subunit 2 [K12826]
- 115742316: splicing factor SF3a60 homolog [K12827]
- 115747384: splicing factor 3B subunit 1 [K12828]
- 115739819: splicing factor 3B subunit 2 [K12829]
- 115726551: spliceosome-associated protein 130 A [K12830]
- 115741835: pre-mRNA-splicing factor RSE1 [K12830]
- 115736406: RNA-binding protein 7 [K12831]
- 115753265: splicing factor 3B subunit 4 [K12831]
- 115754991: uncharacterized protein At4g14342 [K12832]
- 115734129: splicing factor 3B subunit 6-like protein [K12833]
- 115736530: PHD finger-like domain-containing protein 5A [K12834]
- 115738574: PHD finger-like domain-containing protein 5A [K12834]
- 115754056: PHD finger-like domain-containing protein 5A [K12834]
- 115754576: DEAD-box ATP-dependent RNA helicase 24 isoform X1 [K12835; EC 5.6.2.7]
- 115734191: splicing factor U2af small subunit B-like [K12836]
- 115734386: splicing factor U2af small subunit B-like [K12836]
- 115743561: splicing factor U2af small subunit B-like isoform X1 [K12836]
- 115736327: splicing factor U2af large subunit B-like isoform X2 [K12837]
- 115753952: splicing factor U2af large subunit B [K12837]
- 115747287: survival of motor neuron-related-splicing factor 30 [K12839]
- 115734008: DNA-damage-repair/toleration protein DRT111, chloroplastic isoform X1 [K12840]
- 115750957: protein RRC1 isoform X1 [K12842]
- 115730184: sm-like protein LSM2 [K12621]
- 115739132: sm-like protein LSM3B [K12622]
- 115742395: probable U6 snRNA-associated Sm-like protein LSm4 isoform X2 [K12623]
- 115728667: uncharacterized protein LOC115728667 isoform X1 [K12624]
- 115729903: sm-like protein LSM5 [K12624]
- 115730556: uncharacterized protein LOC115730556 isoform X1 [K12624]
- 115730729: uncharacterized protein LOC115730729 isoform X1 [K12624]
- 115732506: uncharacterized protein LOC115732506 isoform X1 [K12624]
- 115739165: sm-like protein LSM36B isoform X1 [K12625]
- 115752495: sm-like protein LSM7 isoform X1 [K12626]
- 115752231: sm-like protein LSM8 [K12627]
- 115752024: protein RDM16 isoform X1 [K12843]
- 115731956: U4/U6 small nuclear ribonucleoprotein PRP4-like protein [K12662]
- 115742226: peptidyl-prolyl cis-trans isomerase CYP22 [K09567; EC 5.2.1.8]
- 115729683: U4/U6 small nuclear ribonucleoprotein Prp31 homolog [K12844]
- 115725829: NHP2-like protein 1 [K12845]
- 115757120: NHP2-like protein 1 [K12845]
- 115750816: U4/U6.U5 small nuclear ribonucleoprotein 27 kDa protein [K12846]
- 115752859: U4/U6.U5 tri-snRNP-associated protein 2-like [K12847]
- 115737923: SART-1 family protein DOT2 [K11984]
- 115752851: zinc finger matrin-type protein 2 [K12848]
- 115752854: pre-mRNA-splicing factor 38 [K12849]
- 115745393: pre-mRNA splicing factor SR-like 1 isoform X2 [K12850]
- 115750974: 110 kDa U5 small nuclear ribonucleoprotein component CLO [K12852]
- 115738786: DExH-box ATP-dependent RNA helicase DExH12-like [K12854; EC 5.6.2.6]
- 115753312: DExH-box ATP-dependent RNA helicase DExH12-like [K12854; EC 5.6.2.6]
- 115728637: LOW QUALITY PROTEIN: protein STABILIZED1 [K12855]
- 115737505: pre-mRNA-processing-splicing factor 8A [K12856]
- 115739038: U5 small nuclear ribonucleoprotein 40 kDa protein [K12857]
- 115740012: DEAD-box ATP-dependent RNA helicase 21 [K12858; EC 5.6.2.7]
- 115753217: thioredoxin-like protein YLS8 isoform X1 [K12859]
- 115726849: pre-mRNA-processing factor 19 homolog 1-like isoform X1 [K10599; EC 2.3.2.27]
- 115757454: cell division cycle 5-like protein [K12860]
- 115742490: pre-mRNA-splicing factor SPF27 homolog [K12861]
- 115751739: protein pleiotropic regulatory locus 1 isoform X1 [K12862]
- 115726142: protein CWC15 homolog isoform X1 [K12863]
- 115739022: beta-catenin-like protein 1 [K12864]
- 115726145: heat shock cognate 70 kDa protein 2-like [K03283]
- 115726150: heat shock 70 kDa protein 4-like [K03283]
- 115726153: heat shock cognate 70 kDa protein 2-like [K03283]
- 115730298: heat shock 70 kDa protein 6, chloroplastic-like [K03283]
- 115739852: heat shock cognate 70 kDa protein 2 [K03283]
- 115747242: stromal 70 kDa heat shock-related protein, chloroplastic [K03283]
- 115752764: heat shock 70 kDa protein [K03283]
- 115752765: heat shock 70 kDa protein-like [K03283]
- 125316149: heat shock 70 kDa protein 4-like [K03283]
- 115731999: uncharacterized protein LOC115731999 isoform X1 [K12865]
- 115749160: SNW/SKI-interacting protein [K06063]
- 115750374: pre-mRNA-splicing factor SYF1 [K12867]
- 115735894: pre-mRNA-splicing factor syf2 isoform X2 [K12868]
- 115726894: crooked neck-like protein 1 [K12869]
- 115740855: LOW QUALITY PROTEIN: crooked neck-like protein 1 [K12869]
- 115744523: pre-mRNA-splicing factor ISY1 homolog [K12870]
- 115741944: peptidyl-prolyl cis-trans isomerase CYP18-2 [K12733; EC 5.2.1.8]
- 115757254: coiled-coil domain-containing protein 12 isoform X1 [K12871]
- 115736612: zinc finger CCCH domain-containing protein 49 [K12872]
- 115742309: protein BUD31 homolog 2 [K12873]
- 115742289: RNA helicase aquarius [K12874]
- 115744026: apoptotic chromatin condensation inducer in the nucleus [K12875]
- 115738247: eukaryotic initiation factor 4A-3 [K13025; EC 5.6.2.7]
- 115753545: eukaryotic initiation factor 4A-III homolog B-like [K13025; EC 5.6.2.7]
- 115735520: RNA-binding protein Y14 [K12876]
- 115727704: protein mago nashi homolog [K12877]
- 115757054: THO complex subunit 1 [K12878]
- 115755563: THO complex subunit 2 isoform X1 [K12879]
- 115754149: THO complex subunit 3 [K12880]
- 115726700: THO complex subunit 4B-like [K12881]
- 115745330: THO complex subunit 4D-like isoform X1 [K12881]
- 115745945: THO complex subunit 4A [K12881]
- 115734176: nuclear cap-binding protein subunit 1 [K12882]
- 115754499: nuclear cap-binding protein subunit 2 isoform X1 [K12883]
- 115726135: heterogeneous nuclear ribonucleoprotein 1 [K12741]
- 115734284: UBP1-associated protein 2B-like [K12741]
- 115735285: UBP1-associated protein 2B-like [K12741]
- 115737358: UBP1-associated protein 2C isoform X1 [K12741]
- 115737664: UBP1-associated protein 2A-like [K12741]
- 115738052: heterogeneous nuclear ribonucleoprotein 1 [K12741]
- 115738578: UBP1-associated protein 2A-like [K12741]
- 115745974: glycine-rich RNA-binding protein 7-like isoform X1 [K12741]
- 115753454: glycine-rich RNA-binding protein 2, mitochondrial-like isoform X1 [K12741]
- 115755073: UBP1-associated protein 2C-like isoform X1 [K12741]
- 115742299: serine/arginine-rich splicing factor SR34A isoform X1 [K12890]
- 115742388: serine/arginine-rich-splicing factor SR34 [K12890]
- 115751212: serine/arginine-rich splicing factor SR30-like isoform X3 [K12890]
- 115752810: serine/arginine-rich splicing factor SR30 isoform X2 [K12890]
- 115749857: serine/arginine-rich splicing factor SC35-like isoform X2 [K12891]
- 115755156: serine/arginine-rich splicing factor SC35-like isoform X2 [K12891]
- 115736910: serine/arginine-rich splicing factor RS41-like isoform X1 [K12893]
- 115742241: serine/arginine-rich splicing factor RS40 isoform X1 [K12893]
- 115748611: serine/arginine-rich splicing factor RS31-like isoform X1 [K12893]
- 115753518: serine/arginine-rich splicing factor RS31-like isoform X2 [K12893]
- 115748813: serine/arginine-rich splicing factor RSZ21A isoform X1 [K12896]
- 115751809: serine/arginine-rich splicing factor RS2Z32-like isoform X1 [K12896]
- 115755021: serine/arginine-rich splicing factor RSZ21 [K12896]
- 115744673: serine/arginine-rich splicing factor SR45a isoform X1 [K12897]
- 115746467: serine/arginine-rich splicing factor SR45a-like [K12897]
- 115726426: serine/arginine-rich SC35-like splicing factor SCL33 [K12900]
- 115727066: serine/arginine-rich SC35-like splicing factor SCL30 [K12900]
- 115736688: serine/arginine-rich SC35-like splicing factor SCL30A isoform X1 [K12900]
- 115748465: serine/arginine-rich SC35-like splicing factor SCL28 isoform X1 [K12900]
